Adenosylcobalamin biosynthesis in Bacteroides nordii CL02T12C05

Class: Cofactor biosynthesis. Proteins placed by automatic annotation (unreviewed entries).

Sub-pathway: adenosylcobalamin from cob(II)yrinate a,c-diamide
Step 2 of 7: corrinoid adenosyltransferase (EC 2.5.1.17). Genes: HMPREF1068_04143 (I9RMV9)
  2 cob(II)alamin + reduced [electron-transfer flavoprotein] + 2 ATP = 2 adenosylcob(III)alamin + 2 triphosphate + oxidized [electron-transfer flavoprotein] + 3 H(+) [RHEA:28671]
  2 cob(II)yrinate a,c diamide + reduced [electron-transfer flavoprotein] + 2 ATP = 2 adenosylcob(III)yrinate a,c-diamide + 2 triphosphate + oxidized [electron-transfer flavoprotein] + 3 H(+) [RHEA:11528]
